Isoleucine, leucine, valine biosynthesis in Glutamicibacter arilaitensis Re117

Genome GCF_000197735.1 (Actinomycetota); 10 of 11 orthologous groups present.

- IlvA, Threonine deaminase (COG1171; EC 4.3.1.19): AARI_RS04280 (WP_013348119.1, 423 aa)
  L-threonine = 2-oxobutanoate + NH4(+)
- IlvB, Acetolactate synthase large subunit (COG0028; EC 2.2.1.6): AARI_RS01145 (WP_013347552.1, 556 aa), AARI_RS01495 (WP_013347615.1, 551 aa), AARI_RS03430 (WP_013347961.1, 547 aa), AARI_RS07550 (WP_041648652.1, 627 aa), AARI_RS09745 (WP_013349132.1, 574 aa)
  2 pyruvate + H(+) = (2S)-2-acetolactate + CO2
- IlvH, Acetolactate synthase small subunit (COG0440; EC 2.2.1.6): AARI_RS07555 (WP_013348729.1, 172 aa)
  2 pyruvate + H(+) = (2S)-2-acetolactate + CO2
- IlvC, Ketol-acid reductoisomerase (COG0059; EC 1.1.1.86): AARI_RS07560 (WP_013348730.1, 343 aa)
  (1) (2R)-2,3-dihydroxy-3-methylbutanoate + NADP(+) = (2S)-2-acetolactate + NADPH + H(+). (2) (2R,3R)-2,3-dihydroxy-3-methylpentanoate + NADP(+) = (S)-2-ethyl-2-hydroxy-3-oxobutanoate + NADPH + H(+)
- IlvD, Dihydroxyacid dehydratase (COG0129; EC 4.2.1.9): AARI_RS07320 (WP_013348687.1, 642 aa)
  (2R)-2,3-dihydroxy-3-methylbutanoate = 3-methyl-2-oxobutanoate + H2O
- LeuA, Isopropylmalate synthase (COG0119; EC 2.3.3.13): AARI_RS09185 (WP_041648769.1, 579 aa), AARI_RS20145 (WP_231849398.1, 173 aa)
  3-methyl-2-oxobutanoate + acetyl-CoA + H2O = (2S)-2-isopropylmalate + CoA + H(+)
- LeuC, 3-isopropylmalate dehydratase large subunit (COG0065; EC 4.2.1.33): AARI_RS07875 (WP_041649644.1, 479 aa)
  (2R,3S)-3-isopropylmalate = (2S)-2-isopropylmalate
- LeuD, 3-isopropylmalate dehydratase small subunit (COG0066; EC 4.2.1.33): AARI_RS07880 (WP_013348787.1, 201 aa)
  (2R,3S)-3-isopropylmalate = (2S)-2-isopropylmalate
- IlvE, Branched-chain amino acid aminotransferase (COG0115; EC 2.6.1.42): AARI_RS07810 (WP_013348776.1, 364 aa), AARI_RS13700 (WP_013349875.1, 291 aa)
  L-leucine + 2-oxoglutarate = 4-methyl-2-oxopentanoate + L-glutamate
- AspB, Alanine aminotransferase (COG0436; EC 2.6.1.2): AARI_RS07930 (WP_231849459.1, 416 aa), AARI_RS11800 (WP_013349520.1, 371 aa), AARI_RS12130 (WP_013349587.1, 406 aa), AARI_RS12820 (WP_013349705.1, 399 aa), AARI_RS15530 (WP_041649064.1, 400 aa)
  L-alanine + 2-oxoglutarate = pyruvate + L-glutamate
Not found in this genome: TyrB (COG1448)
